Enterococcus faecalis KUB3007

Carbohydrate-active enzymes of this genome, by CAZy family (locus or protein name [GenBank protein]).
Taxonomy ID: 1351
Lineage: cellular organisms; Bacteria; Bacillati; Bacillota; Bacilli; Lactobacillales; Enterococcaceae; Enterococcus
Glycoside Hydrolases (GH) in 57 proteins; GlycosylTransferases (GT) in 28 proteins; Polysaccharide Lyases (PL) in 2 proteins; Carbohydrate Esterases (CE) in 4 proteins; Auxiliary Activitys (AA) in 1 proteins; Carbohydrate-Binding Modules (CBM) in 12 proteins

GH1 (7): KUB3007_C07510 [BBD27368.1]; KUB3007_C02010 (ArB) [BBD26818.1]; KUB3007_C09850 [BBD27602.1]; KUB3007_C13450 [BBD27962.1]; KUB3007_C02210 (CelA) [BBD26838.1]; KUB3007_C02020 [BBD26819.1]; KUB3007_C21010 [BBD28717.1]
GH2 (1): KUB3007_C22010 (EbgA) [BBD28817.1]
GH3 (1): KUB3007_C09800 [BBD27597.1]
GH4 (1): KUB3007_C11540 [BBD27771.1]
GH13 (3): KUB3007_C10920 [BBD27709.1]; KUB3007_C10930 [BBD27710.1]; KUB3007_C13410 [BBD27958.1]
GH18 (2): KUB3007_C23100 [BBD28926.1]; KUB3007_C02370 [BBD26854.1]
GH18+GH20 (1): KUB3007_C00970 [BBD26714.1]
GH23 (5): KUB3007_P30260 [BBD29581.1]; KUB3007_C12640 [BBD27881.1]; KUB3007_P40080 [BBD29629.1]; KUB3007_C27260 [BBD29342.1]; KUB3007_P20260 [BBD29507.1]
GH25 (1): KUB3007_C17870 [BBD28403.1]
GH25+CBM50+CBM50 (2): KUB3007_C18180 [BBD28434.1]; KUB3007_C16760 [BBD28292.1]
GH31+CBM32 (1): KUB3007_C15590 [BBD28176.1]
GH32 (2): KUB3007_C13420 (ScrB) [BBD27959.1]; KUB3007_P20580 [BBD29539.1]
GH35 (2): KUB3007_C05520 [BBD27169.1]; KUB3007_C15410 [BBD28158.1]
GH38 (1): KUB3007_C14420 [BBD28059.1]
GH63 (1): KUB3007_C00610 [BBD26678.1]
GH65 (2): KUB3007_C06890 [BBD27306.1]; KUB3007_C25640 [BBD29180.1]
GH73 (3): KUB3007_C01830 [BBD26800.1]; KUB3007_C19310 [BBD28547.1]; KUB3007_C15580 [BBD28175.1]
GH73+CBM50 (1): KUB3007_C13260 [BBD27943.1]
GH73+CBM50+CBM50 (1): KUB3007_C21280 [BBD28744.1]
GH73+CBM50+CBM50+CBM50+CBM50+CBM50+CBM50 (1): KUB3007_C05380 [BBD27155.1]
GH88 (2): KUB3007_C19050 [BBD28521.1]; KUB3007_C05510 [BBD27168.1]
GH92 (1): KUB3007_C18870 [BBD28503.1]
GH94 (1): KUB3007_C09810 [BBD27598.1]
GH101 (1): KUB3007_C15360 [BBD28153.1]
GH105 (1): KUB3007_C02940 [BBD26911.1]
GH125 (1): KUB3007_C14430 [BBD28060.1]
GH126 (1): KUB3007_C06180 [BBD27235.1]
GH136 (1): KUB3007_C18990 [BBD28515.1]
GH154 (2): KUB3007_C19060 [BBD28522.1]; KUB3007_C05490 [BBD27166.1]
GH170 (3): KUB3007_C19900 [BBD28606.1]; KUB3007_C12780 [BBD27895.1]; KUB3007_C05740 [BBD27191.1]
GHnc (2): KUB3007_P10250 [BBD29393.1]; KUB3007_C12150 [BBD27832.1]
GT2 (11): KUB3007_C17980 [BBD28414.1]; KUB3007_C17880 [BBD28404.1]; KUB3007_C17780 [BBD28394.1]; KUB3007_C18030 [BBD28419.1]; KUB3007_C23510 [BBD28967.1]; KUB3007_C05410 [BBD27158.1]; KUB3007_C17930 [BBD28409.1]; KUB3007_C06210 [BBD27238.1]; KUB3007_C20380 [BBD28654.1]; KUB3007_C18050 [BBD28421.1]; KUB3007_C17860 [BBD28402.1]
GT2+GT2 (2): KUB3007_C20370 [BBD28653.1]; KUB3007_C17920 [BBD28408.1]
GT4 (2): KUB3007_C23360 [BBD28952.1]; KUB3007_C23350 [BBD28951.1]
GT8 (2): KUB3007_C15470 (GspA) [BBD28164.1]; KUB3007_C15460 (GspA) [BBD28163.1]
GT14 (1): KUB3007_C17830 [BBD28399.1]
GT26 (1): KUB3007_C09080 [BBD27525.1]
GT28 (1): KUB3007_C07260 (MurG) [BBD27343.1]
GT51 (3): KUB3007_C08840 [BBD27501.1]; KUB3007_C14730 [BBD28090.1]; KUB3007_C04000 [BBD27017.1]
GT119 (4): KUB3007_C20100 [BBD28626.1]; KUB3007_C10430 [BBD27660.1]; KUB3007_C20470 [BBD28663.1]; KUB3007_C10440 [BBD27661.1]
GTnc (1): KUB3007_C18040 [BBD28420.1]
PL8 (1): KUB3007_C05570 [BBD27174.1]
CE4 (1): KUB3007_C15900 [BBD28207.1]
CE7 (1): KUB3007_C09780 [BBD27595.1]
CE9 (2): KUB3007_C10610 (NagA) [BBD27678.1]; KUB3007_C24570 (NagA) [BBD29073.1]
AA10 (1): KUB3007_C02380 [BBD26855.1]
CBM32 (1): KUB3007_C24450 (fragment) [BBD29061.1]
CBM32+PL8 (1): KUB3007_C24440 (fragment) [BBD29060.1]
CBM34+GH13 (1): KUB3007_C10910 [BBD27708.1]
CBM50 (3): KUB3007_C20330 [BBD28649.1]; KUB3007_C12160 [BBD27833.1]; KUB3007_C03070 [BBD26924.1]